# Ubiquinone and other terpenoid-quinone biosynthesis - Streptomyces vinaceus
KEGG pathway svn00130
Organism: Streptomyces vinaceus (Prokaryotes > Bacteria > Actinomycetota > Streptomyces)
Derived from the reference map by orthology, which does not show that the pathway is active here.
Class: Metabolism > Metabolism of cofactors and vitamins

Ubiquinone (UQ), also called coenzyme Q, and plastoquinone (PQ) are electron carriers in oxidative phosphorylation and photosynthesis, respectively. The quinoid nucleus of ubiquinone is derived from the shikimate pathway; 4-hydroxybenzoate is directly formed from chorismate in bacteria, while it can be formed from either chorismate or tyrosine in yeast. The following biosynthesis of terpenoid moiety involves reactions of prenylation, decarboxylation, and three hydroxylations alternating with three methylations. The order of these reactions are somewhat different between bacteria and yeast. Phylloquinone (vitamin K1), menaquinone (vitamin K2), and tocopherol (vitamin E) are fat-soluble vitamins. Phylloquinone is a compound present in all photosynthetic plants serving as a cofactor for photosystem I-mediated electron transport. Menaquinone is an obligatory component of the electron-transfer pathway in bacteria.

## Menaquinone biosynthesis, futalosine pathway (module M00930, complete in this genome)
(1) Chorismate => 3-[(1-Carboxyvinyl)oxy]benzoate. Chorismate <=> 3-[(1-Carboxyvinyl)oxy]benzoate + H2O (R10666, EC 4.2.1.151). Catalysed by chorismate dehydratase: CP980_14420.
(2) 3-[(1-Carboxyvinyl)oxy]benzoate => 6-Amino-6-deoxyfutalosine. S-Adenosyl-L-methionine + 3-[(1-Carboxyvinyl)oxy]benzoate + H2O <=> 6-Amino-6-deoxyfutalosine + L-Methionine + HCO3- (R10667, EC 2.5.1.120). Catalysed by aminodeoxyfutalosine synthase: mqnE (CP980_14565).
(3) 6-Amino-6-deoxyfutalosine => Futalosine. 6-Amino-6-deoxyfutalosine + H2O <=> Futalosine + Ammonia (R10695, EC 3.5.4.40). Catalysed by aminodeoxyfutalosine deaminase: CP980_09185.
(4) Futalosine => Dehypoxanthine futalosine. Futalosine + H2O <=> Dehypoxanthine futalosine + Hypoxanthine (R08587, EC 3.2.2.26). Catalysed by futalosine hydrolase: CP980_18860.
(5) Dehypoxanthine futalosine => Cyclic dehypoxanthine futalosine. Dehypoxanthine futalosine + S-Adenosyl-L-methionine <=> Cyclic dehypoxanthine futalosine + 5'-Deoxyadenosine + L-Methionine (R08588, EC 1.21.98.1). Catalysed by cyclic dehypoxanthinyl futalosine synthase: mqnC (CP980_14410).
(6) Cyclic dehypoxanthine futalosine => 1,4-Dihydroxy-6-naphthoate. Cyclic dehypoxanthine futalosine <=> 1,4-Dihydroxy-6-naphthoate + Glycerone (R08589, EC 4.1.99.29). Catalysed by 5,8-dihydroxy-2-naphthoate synthase: CP980_18855.

## Further reactions
  4-Hydroxybenzoate + all-trans-Polyprenyl diphosphate => 4-Hydroxy-3-polyprenylbenzoate. all-trans-Polyprenyl diphosphate + 4-Hydroxybenzoate <=> 4-Hydroxy-3-polyprenylbenzoate + Diphosphate (R05000, EC 2.5.1.39). Catalysed by 4-hydroxybenzoate polyprenyltransferase: CP980_14585.
  2-Methoxy-6-all-trans-polyprenyl-1,4-benzoquinol => 5-Methoxy-2-methyl-3-(all-trans-polyprenyl)benzene-1,4-diol. S-Adenosyl-L-methionine + 2-Methoxy-6-all-trans-polyprenyl-1,4-benzoquinol <=> S-Adenosyl-L-homocysteine + 5-Methoxy-2-methyl-3-(all-trans-polyprenyl)benzene-1,4-diol (R09737, EC 2.1.1.201). Catalysed by demethylmenaquinone methyltransferase / 2-methoxy-6-polyprenyl-1,4-benzoquinol methylase: CP980_14390.
  Demethylmenaquinol => Menaquinol. Demethylmenaquinol + S-Adenosyl-L-methionine <=> Menaquinol + S-Adenosyl-L-homocysteine (R09736, EC 2.1.1.163). Catalysed by demethylmenaquinone methyltransferase / 2-methoxy-6-polyprenyl-1,4-benzoquinol methylase: CP980_14390.
  4-Hydroxy-3-polyprenylbenzoate => 2-Polyprenylphenol. 2-Polyprenylphenol + CO2 <=> 4-Hydroxy-3-polyprenylbenzoate (R04985, EC 4.1.1.98). Catalysed by 4-hydroxy-3-polyprenylbenzoate decarboxylase: CP980_14595; flavin prenyltransferase: CP980_14575.
  Phylloquinone => Phylloquinol. Phylloquinone + NADH + H+ <=> Phylloquinol + NAD+ (R03816, EC 1.6.5.2). Catalysed by NAD(P)H dehydrogenase (quinone): CP980_14795, CP980_14810; NAD(P)H dehydrogenase (quinone): CP980_14225, CP980_31025.
  Menaquinone => Menaquinol. Menaquinone + H+ + NADH <=> Menaquinol + NAD+ (R02964, EC 1.6.5.2). Catalysed by NAD(P)H dehydrogenase (quinone): CP980_14795, CP980_14810; NAD(P)H dehydrogenase (quinone): CP980_14225, CP980_31025.
  3-(4-Hydroxyphenyl)pyruvate => Homogentisate. 3-(4-Hydroxyphenyl)pyruvate + Oxygen <=> Homogentisate + CO2 (R02521, EC 1.13.11.27). Catalysed by 4-hydroxyphenylpyruvate dioxygenase: hppD (CP980_20985).
  2-Polyprenyl-6-methoxy-1,4-benzoquinone + S-Adenosyl-L-methionine <=> 2-Polyprenyl-3-methyl-6-methoxy-1,4-benzoquinone + S-Adenosyl-L-homocysteine (R08774). Catalysed by demethylmenaquinone methyltransferase / 2-methoxy-6-polyprenyl-1,4-benzoquinol methylase: CP980_14390.

## Modules complete in this genome
  Menaquinone biosynthesis, futalosine pathway (M00930)
